Transport in Gracilibacillus kekensis CGMCC 1 10681
Subsystem of EMBL GEMs Gracilibacillus kekensis CGMCC 1 10681, a genome-scale metabolic model of Gracilibacillus kekensis CGMCC 1 10681. It holds 95 reactions and 101 genes.
The model file names no subsystems; reactions are grouped by the subsystem or pathway that their identifiers have in BiGG, VMH, KEGG or MetaCyc, so a group may be only a fragment of its pathway.

1. 2  hydroxymethyl phenol transport inout via proton symport (2HXMPt6)
   H+ [extracellular space] + 2 Hydroxymethyl phenol [extracellular space] ⇌ H+ [cytosol] + 2 Hydroxymethyl phenol [cytosol]

2. 2 Phosphoglycolate transport inout via proton symport (2PGLYCt6)
   H+ [extracellular space] + 2-Phosphoglycolate [extracellular space] ⇌ 2-Phosphoglycolate [cytosol] + H+ [cytosol]

3. 5 Methylthio D ribose transport inout via proton symport (5MTRt2)
   5-Methylthio-D-ribose [extracellular space] + H+ [extracellular space] ⇌ 5-Methylthio-D-ribose [cytosol] + H+ [cytosol]

4. L arabinitol transport via passive diffusion (ABTt_1)
   L Arabinitol [extracellular space] ⇌ L Arabinitol [cytosol]

5. Adenosine transport in via proton symport (ADNt2)
   Adenosine [extracellular space] + H+ [extracellular space] → Adenosine [cytosol] + H+ [cytosol]
   Genes: WP_073199002.1

6. Agmatine/putrescine antiporter (periplasm) (AGMPTRCtpp)
   Putrescine [cytosol] + Agmatine [periplasm] ⇌ Agmatine [cytosol] + Putrescine [periplasm]
   Genes: WP_073202372.1 or WP_073202536.1

7. L-arabinose transport via ABC system (ARBabc), EC 3.6.3.17
   ATP [cytosol] + H2O [cytosol] + L-Arabinose [extracellular space] → ADP [cytosol] + L-Arabinose [cytosol] + H+ [cytosol] + Phosphate [cytosol]
   Genes: WP_084543325.1 or (WP_073199942.1 and WP_073199946.1 and WP_084543383.1)

8. L-arabinose transport via proton symport (ARBt2r)
   L-Arabinose [extracellular space] + H+ [extracellular space] ⇌ L-Arabinose [cytosol] + H+ [cytosol]
   Genes: WP_073202625.1 or WP_073202814.1

9. Arbutin transport via PEPPyr PTS (ARBTpts)
   Phosphoenolpyruvate [cytosol] + Arbutin [extracellular space] → Arbutin 6-phosphate [cytosol] + Pyruvate [cytosol]

10. Butanediol transport inout via proton symport (BTDt6_RR)
   H+ [extracellular space] + R R 2 3 Butanediol [extracellular space] → H+ [cytosol] + R R 2 3 Butanediol [cytosol]

11. Butanesulfonate transport via ABC system (BUTSabc)
   ATP [cytosol] + H2O [cytosol] + Butanesulfonate [extracellular space] → ADP [cytosol] + H+ [cytosol] + Phosphate [cytosol] + Butanesulfonate [cytosol]
   Genes: WP_073201034.1 and WP_073201035.1 and WP_073201037.1

12. Calcium efflux  via ABC system (CA2abc1), EC 3.6.3, 3.6.3.8
   ATP [cytosol] + Calcium [cytosol] + H2O [cytosol] → ADP [cytosol] + H+ [cytosol] + Phosphate [cytosol] + Calcium [extracellular space]
   Genes: WP_073199060.1

13. Cadmium transport out via ABC system (CD2abc1), EC 3.6.3.46
   ATP [cytosol] + Cadmium [cytosol] + H2O [cytosol] → ADP [cytosol] + H+ [cytosol] + Phosphate [cytosol] + Cadmium [extracellular space]
   Genes: WP_073202516.1 or WP_084543481.1

14. Cadminum transport out via antiport (CD2t4)
   Cadmium [cytosol] + H+ [extracellular space] + Potassium [extracellular space] → H+ [cytosol] + Potassium [cytosol] + Cadmium [extracellular space]
   Genes: WP_073198957.1

15. Choline transport via ABC system (CHLabc)
   ATP [cytosol] + H2O [cytosol] + Choline [extracellular space] → ADP [cytosol] + Choline [cytosol] + H+ [cytosol] + Phosphate [cytosol]
   Genes: WP_073202800.1 and WP_073202801.1

16. Citrate transport in via Ni complex (CITt12)
   Citrate [extracellular space] + H+ [extracellular space] + Nickel [extracellular space] → Citrate [cytosol] + H+ [cytosol] + Nickel [cytosol]

17. Cobalt transport via ABC system (COabc)
   ATP [cytosol] + H2O [cytosol] + Co2+ [extracellular space] → ADP [cytosol] + Co2+ [cytosol] + H+ [cytosol] + Phosphate [cytosol]
   Genes: (WP_073202029.1 and WP_073202030.1) or (WP_073203312.1 and WP_073203313.1 and WP_073203314.1)

18. L-carnitine transport via ABC system (CRNabc)
   ATP [cytosol] + H2O [cytosol] + L-Carnitine [extracellular space] → ADP [cytosol] + L-Carnitine [cytosol] + H+ [cytosol] + Phosphate [cytosol]
   Genes: WP_073202800.1 and WP_073202801.1

19. Copper export via ATPase (Cut1), EC 3.6.3.4
   ATP [cytosol] + Cu2+ [cytosol] + H2O [cytosol] → ADP [cytosol] + H+ [cytosol] + Phosphate [cytosol] + Cu2+ [extracellular space]
   Genes: WP_073198548.1

20. Cytidine transport in via proton symport (CYTDt2)
   Cytidine [extracellular space] + H+ [extracellular space] → Cytidine [cytosol] + H+ [cytosol]
   Genes: WP_073199002.1 or WP_073200695.1

21. D-alanine transport via proton symport (DALAt2r)
   D-Alanine [extracellular space] + H+ [extracellular space] ⇌ D-Alanine [cytosol] + H+ [cytosol]
   Genes: WP_073201368.1 or WP_073202746.1

22. Dodecanoate transport via proton symport (DDCAt2pp)
   Dodecanoate (n-C12:0) [periplasm] + H+ [periplasm] → Dodecanoate (n-C12:0) [cytosol] + H+ [cytosol]

23. Dipeptide transport via ABC system  cgly (DIPEPabc15)
   ATP [cytosol] + H2O [cytosol] + Cys-Gly [extracellular space] → ADP [cytosol] + Cys-Gly [cytosol] + H+ [cytosol] + Phosphate [cytosol]
   Genes: WP_073198641.1 and WP_073198643.1 and WP_073198645.1 and WP_073198647.1

24. D-serine transport via proton symport (DSERt2)
   H+ [extracellular space] + D-Serine [extracellular space] ⇌ H+ [cytosol] + D-Serine [cytosol]
   Genes: WP_073202746.1

25. Ethanesulfonate transport via ABC system (ETHSabc)
   ATP [cytosol] + H2O [cytosol] + Ethanesulfonate [extracellular space] → ADP [cytosol] + H+ [cytosol] + Phosphate [cytosol] + Ethanesulfonate [cytosol]
   Genes: WP_073201034.1 and WP_073201035.1 and WP_073201037.1

26. Iron (II) transport via ABC system (FE2abc)
   ATP [cytosol] + H2O [cytosol] + Fe2+ [extracellular space] → ADP [cytosol] + Fe2+ [cytosol] + H+ [cytosol] + Phosphate [cytosol]
   Genes: WP_073201541.1 or WP_073203026.1

27. Folate transport via proton simport (FOLt)
   H+ [extracellular space] + Folate [extracellular space] ⇌ H+ [cytosol] + Folate [cytosol]

28. D-fructose transport via PEP:Pyr PTS (FRUpts)
   Phosphoenolpyruvate [cytosol] + D-Fructose [extracellular space] → D-Fructose 1-phosphate [cytosol] + Pyruvate [cytosol]
   Genes: WP_073200044.1 or (WP_018930942.1 and WP_073200044.1 and WP_073200993.1)

29. D galactose transport in via proton symport (GALt2)
   D-Galactose [extracellular space] + H+ [extracellular space] → D-Galactose [cytosol] + H+ [cytosol]
   Genes: WP_073202625.1 or WP_073202814.1

30. Galactitol transport via PEP:Pyr PTS (GALTpts)
   Phosphoenolpyruvate [cytosol] + Galactitol [extracellular space] → Galactitol 1-phosphate [cytosol] + Pyruvate [cytosol]

31. D-glucose transport via ABC system (GLCabc), EC 3.6.3.17
   ATP [cytosol] + H2O [cytosol] + D-Glucose [extracellular space] → ADP [cytosol] + D-Glucose [cytosol] + H+ [cytosol] + Phosphate [cytosol]
   Genes: WP_073200743.1 and WP_073202988.1 and WP_073202989.1

32. D gluconate transport via proton symport (GLCNt2ir)
   H+ [extracellular space] + D Gluconate [extracellular space] → H+ [cytosol] + D Gluconate [cytosol]

33. D-glucose transport via PEP:Pyr PTS (GLCpts)
   Phosphoenolpyruvate [cytosol] + D-Glucose [extracellular space] → D-Glucose 6-phosphate [cytosol] + Pyruvate [cytosol]
   Genes: WP_018930942.1 and WP_073200993.1 and WP_073203383.1

34. L-glutamate transport via ABC system (GLUabc), EC 3.6.3.21
   ATP [cytosol] + H2O [cytosol] + L-Glutamate [extracellular space] → ADP [cytosol] + L-Glutamate [cytosol] + H+ [cytosol] + Phosphate [cytosol]
   Genes: WP_073199978.1 and WP_073199980.1

35. Glucan transport via ATP transporter (GLUCAN2abc)
   ATP [cytosol] + H2O [cytosol] + Beta-1,3/1,4-glucan (Barley, n=6, Glc beta1->3,4 Glc) [extracellular space] → ADP [cytosol] + H+ [cytosol] + Phosphate [cytosol] + Beta-1,3/1,4-glucan (Barley, n=6, Glc beta1->3,4 Glc) [cytosol]

36. Glucan transport via ATP transporter (GLUCANabc)
   ATP [cytosol] + H2O [cytosol] + Beta-1,3/1,4-glucan (Barley, n=4, Glc beta1->3,4 Glc) [extracellular space] → ADP [cytosol] + H+ [cytosol] + Phosphate [cytosol] + Beta-1,3/1,4-glucan (Barley, n=4, Glc beta1->3,4 Glc) [cytosol]

37. Na+/glutamate symport (GLUt4)
   L-Glutamate [extracellular space] + Sodium [extracellular space] → L-Glutamate [cytosol] + Sodium [cytosol]
   Genes: WP_073199653.1

38. Glycine betaine transport via ABC system (GLYBabc)
   ATP [cytosol] + H2O [cytosol] + Glycine betaine [extracellular space] → ADP [cytosol] + Glycine betaine [cytosol] + H+ [cytosol] + Phosphate [cytosol]
   Genes: (WP_073202800.1 and WP_073202801.1) or (WP_073202286.1 and WP_073202287.1 and WP_073203037.1)

39. Glycine betaine transport via proton symport, reversible (GLYBt2r)
   Glycine betaine [extracellular space] + H+ [extracellular space] ⇌ Glycine betaine [cytosol] + H+ [cytosol]
   Genes: WP_073202627.1

40. Sn-Glycerol 3-phosphate transport via ABC system (GLYC3Pabc), EC 3.6.3.20
   ATP [cytosol] + H2O [cytosol] + Glycerol 3-phosphate [extracellular space] → ADP [cytosol] + Glycerol 3-phosphate [cytosol] + H+ [cytosol] + Phosphate [cytosol]
   Genes: (WP_073200745.1 and WP_073200747.1 and WP_073200749.1) or (WP_073198907.1 and WP_073199029.1 and WP_073199840.1 and WP_073199842.1)

41. Hexadecanoate transport via proton symport (HDCAt2pp)
   H+ [periplasm] + Hexadecanoate (n-C16:0) [periplasm] → H+ [cytosol] + Hexadecanoate (n-C16:0) [cytosol]
   Genes: WP_073199566.1

42. Hexanesulfonate transport via ABC system (HEXSabc)
   ATP [cytosol] + H2O [cytosol] + Hexanesulfonate [extracellular space] → ADP [cytosol] + H+ [cytosol] + Phosphate [cytosol] + Hexanesulfonate [cytosol]
   Genes: WP_073201034.1 and WP_073201035.1 and WP_073201037.1

43. L histidine reversible transport via proton symport (HISt2r)
   H+ [extracellular space] + L-Histidine [extracellular space] ⇌ H+ [cytosol] + L-Histidine [cytosol]
   Genes: WP_073202536.1

44. Hydroquinone transport inout via proton symport (HQNt6)
   H+ [extracellular space] + Hydroquinone [extracellular space] ⇌ H+ [cytosol] + Hydroquinone [cytosol]

45. Isethionate transport via ABC system (ISTNTabc)
   ATP [cytosol] + H2O [cytosol] + Isethionate [extracellular space] → ADP [cytosol] + H+ [cytosol] + Phosphate [cytosol] + Isethionate [cytosol]
   Genes: WP_073201034.1 and WP_073201035.1 and WP_073201037.1

46. Potassium transport via uniport (facilitated diffusion) (Kt1)
   Potassium [extracellular space] → Potassium [cytosol]
   Genes: WP_073200819.1

47. Lactose transport via ABC system (import) (LCTSabc)
   ATP [cytosol] + H2O [cytosol] + Lactose [extracellular space] → ADP [cytosol] + H+ [cytosol] + Lactose [cytosol] + Phosphate [cytosol]
   Genes: WP_073200964.1 and WP_073200966.1 and WP_073200968.1

48. Laminoribiose transport via ABC-transporter (LMN2abc)
   ATP [cytosol] + H2O [cytosol] + Laminaribiose [extracellular space] → ADP [cytosol] + H+ [cytosol] + Phosphate [cytosol] + Laminaribiose [cytosol]

49. L lysine transport out via proton antiport reversible (LYSt3r)
   L-Lysine [cytosol] + H+ [extracellular space] → H+ [cytosol] + L-Lysine [extracellular space]
   Genes: WP_073202537.1

50. Malate HNa lactate antiporter (MALt10)
   L-Lactate [cytosol] + Sodium [cytosol] + 2 H+ [extracellular space] + L-Malate [extracellular space] → 2 H+ [cytosol] + L-Malate [cytosol] + L-Lactate [extracellular space] + Sodium [extracellular space]
   Genes: WP_073202312.1

51. Maltose transport via ABC system (MALTabc), EC 3.6.3.19
   ATP [cytosol] + H2O [cytosol] + Maltose [extracellular space] → ADP [cytosol] + H+ [cytosol] + Maltose [cytosol] + Phosphate [cytosol]
   Genes: (WP_073199762.1 and WP_073199763.1 and WP_073199765.1) or (WP_073200743.1 and WP_073202988.1 and WP_073202989.1) or (WP_073198907.1 and WP_073199029.1 and WP_073199840.1 and WP_073199842.1)

52. MALTHPabc
   ATP [cytosol] + H2O [cytosol] + Maltoheptaose [extracellular space] → ADP [cytosol] + H+ [cytosol] + Maltoheptaose [cytosol] + Phosphate [cytosol]
   Genes: WP_073200743.1 and WP_073202988.1 and WP_073202989.1

53. D-mannose transport via PEP:Pyr PTS (MANpts)
   Phosphoenolpyruvate [cytosol] + D-Mannose [extracellular space] → D-Mannose 6-phosphate [cytosol] + Pyruvate [cytosol]
   Genes: WP_018930942.1 and WP_073200993.1 and WP_073202866.1

54. Mannotetraose transport via ABC transporter (MANTTRabc)
   ATP [cytosol] + H2O [cytosol] + Mannotetraose [extracellular space] → ADP [cytosol] + H+ [cytosol] + Phosphate [cytosol] + Mannotetraose [cytosol]

55. L-methionine transport via ABC system (METabc)
   ATP [cytosol] + H2O [cytosol] + L-Methionine [extracellular space] → ADP [cytosol] + H+ [cytosol] + L-Methionine [cytosol] + Phosphate [cytosol]
   Genes: (WP_073199158.1 and WP_073199160.1 and WP_073199162.1) or (WP_073202664.1 and WP_073202665.1 and WP_073202666.1)

56. L methionine S oxide transport via ABC system (METSabc)
   ATP [cytosol] + H2O [cytosol] + L Methionine S oxide [extracellular space] → ADP [cytosol] + H+ [cytosol] + Phosphate [cytosol] + L Methionine S oxide [cytosol]
   Genes: WP_073202664.1 and WP_073202665.1 and WP_073202666.1

57. Magnesium transport in/out via permease (no H+) (MGt5)
   Magnesium [extracellular space] → Magnesium [cytosol]
   Genes: WP_073198614.1

58. Manganese transport via ABC system (MNabc), EC 3.6.3.35
   ATP [cytosol] + H2O [cytosol] + Mn2+ [extracellular space] → ADP [cytosol] + H+ [cytosol] + Mn2+ [cytosol] + Phosphate [cytosol]
   Genes: WP_073202334.1 or (WP_073200920.1 and WP_073200922.1)

59. Mannitol transport via PEP:Pyr PTS (MNLpts)
   Phosphoenolpyruvate [cytosol] + D-Mannitol [extracellular space] → D-Mannitol 1-phosphate [cytosol] + Pyruvate [cytosol]
   Genes: (WP_073200135.1 and WP_073203092.1) or (WP_018930942.1 and WP_073200139.1 and WP_073200993.1)

60. Methanesulfonate transport via ABC system (MSO3abc)
   ATP [cytosol] + H2O [cytosol] + Methanesulfonate [extracellular space] → ADP [cytosol] + H+ [cytosol] + Methanesulfonate [cytosol] + Phosphate [cytosol]
   Genes: WP_073201034.1 and WP_073201035.1 and WP_073201037.1

61. Sodium proton antiporter (H:NA is 2) (NAt3_2)
   Sodium [cytosol] + 2 H+ [extracellular space] → 2 H+ [cytosol] + Sodium [extracellular space]
   Genes: WP_073202689.1

62. Ammonia ireversible transport (periplasm) (NH4tpp_1)
   H+ [periplasm] + Ammonium [periplasm] → H+ [cytosol] + Ammonium [cytosol]
   Genes: WP_073202867.1

63. Nitrite transport out via proton antiport (NO2t3)
   Nitrite [cytosol] + H+ [extracellular space] → H+ [cytosol] + Nitrite [extracellular space]
   Genes: WP_073202606.1

64. Nitrate transport in via nitrite antiport (NO3t7)
   Nitrite [cytosol] + Nitrate [extracellular space] → Nitrate [cytosol] + Nitrite [extracellular space]
   Genes: WP_073200735.1

65. O-antigen unit (O5) translocase (OAO5t3pp)
   H+ [periplasm] + Undecaprenyl diphosphate galactose-rhamnose-mannose-abequose-acetyl [cytosol] → H+ [cytosol] + Undecaprenyl diphosphate galactose-rhamnose-mannose-abequose-acetyl [periplasm]

66. O-antigen unit (O5) translocase (OAO5t3ex)
   Undecaprenyl diphosphate galactose-rhamnose-mannose-abequose-acetyl [periplasm] → Undecaprenyl diphosphate galactose-rhamnose-mannose-abequose-acetyl [extracellular space]

67. Octadecanoate transport via proton symport (OCDCAt2pp)
   H+ [periplasm] + Octadecanoate (n-C18:0) [periplasm] → H+ [cytosol] + Octadecanoate (n-C18:0) [cytosol]

68. Octadecenoate transport via proton symport (OCDCEAt2pp)
   H+ [periplasm] + Octadecenoate (n-C18:1) [periplasm] → H+ [cytosol] + Octadecenoate (n-C18:1) [cytosol]

69. L phenylalanine reversible transport via proton symport (PHEt2r)
   H+ [extracellular space] + L-Phenylalanine [extracellular space] ⇌ H+ [cytosol] + L-Phenylalanine [cytosol]
   Genes: WP_073202536.1

70. Phosphate transport via ABC system (PIabc), EC 3.6.3.27
   ATP [cytosol] + H2O [cytosol] + Phosphate [extracellular space] → ADP [cytosol] + H+ [cytosol] + 2 Phosphate [cytosol]
   Genes: WP_073201689.1 and WP_073201690.1 and WP_073201691.1 and WP_073201692.1

71. Phosphate transport in/out via three Na+ symporter (PIt7)
   3 Sodium [extracellular space] + Phosphate [extracellular space] → 3 Sodium [cytosol] + Phosphate [cytosol]
   Genes: WP_073201685.1

72. L-proline transport via ABC system (PROabc)
   ATP [cytosol] + H2O [cytosol] + L-Proline [extracellular space] → ADP [cytosol] + H+ [cytosol] + Phosphate [cytosol] + L-Proline [cytosol]
   Genes: (WP_073202800.1 and WP_073202801.1) or (WP_073202286.1 and WP_073202287.1 and WP_073203037.1)

73. Raffinose transport in via proton symport (RAFFINt2)
   H+ [extracellular space] + Raffinose [extracellular space] → H+ [cytosol] + Raffinose [cytosol]

74. D-ribose transport via ABC system (RIBabc), EC 3.6.3.17
   ATP [cytosol] + H2O [cytosol] + D-Ribose [extracellular space] → ADP [cytosol] + H+ [cytosol] + Phosphate [cytosol] + D-Ribose [cytosol]
   Genes: (WP_073200743.1 and WP_073202988.1 and WP_073202989.1) or (WP_073201204.1 and WP_073201205.1 and WP_073201326.1 and WP_084543401.1)

75. Riboflavin transport in via proton symport (RIBFLVt2)
   H+ [extracellular space] + Riboflavin [extracellular space] → H+ [cytosol] + Riboflavin [cytosol]
   Genes: WP_073201317.1

76. SKMt2
   H+ [extracellular space] + Shikimate [extracellular space] ⇌ H+ [cytosol] + Shikimate [cytosol]
   Genes: WP_084543485.1

77. Sulfate transport in via proton symport (SO4t2)
   H+ [extracellular space] + Sulfate [extracellular space] → H+ [cytosol] + Sulfate [cytosol]
   Genes: WP_073203221.1 or WP_073203264.1

78. Sulfur diffusion (St)
   Sulfur [extracellular space] ⇌ Sulfur [cytosol]
   Genes: none (spontaneous)

79. Sulfoacetate transport via ABC system (SULAabc)
   ATP [cytosol] + H2O [cytosol] + Sulfoacetate [extracellular space] → ADP [cytosol] + H+ [cytosol] + Phosphate [cytosol] + Sulfoacetate [cytosol]
   Genes: WP_073201034.1 and WP_073201035.1 and WP_073201037.1

80. Taurine transport via ABC system (TAURabc), EC 3.6.3.36
   ATP [cytosol] + H2O [cytosol] + Taurine [extracellular space] → ADP [cytosol] + H+ [cytosol] + Phosphate [cytosol] + Taurine [cytosol]
   Genes: WP_073201034.1 and WP_073201035.1 and WP_073201037.1

81. Thymidine transport in via proton symport (THMDt2)
   H+ [extracellular space] + Thymidine [extracellular space] → H+ [cytosol] + Thymidine [cytosol]
   Genes: WP_073199002.1 or WP_073200695.1

82. Trehalose  transport via ABC system (TREabc)
   ATP [cytosol] + H2O [cytosol] + Trehalose [extracellular space] → ADP [cytosol] + H+ [cytosol] + Phosphate [cytosol] + Trehalose [cytosol]
   Genes: WP_073200743.1 and WP_073202988.1 and WP_073202989.1

83. Trehalose transport via PEP:Pyr PTS (TREpts), EC 2.7.1.69
   Phosphoenolpyruvate [cytosol] + Trehalose [extracellular space] → Pyruvate [cytosol] + Alpha,alpha'-Trehalose 6-phosphate [cytosol]
   Genes: WP_018930942.1 and WP_073200993.1 and WP_073203101.1

84. L tryptophan reversible transport via proton symport (TRPt2r)
   H+ [extracellular space] + L-Tryptophan [extracellular space] ⇌ H+ [cytosol] + L-Tryptophan [cytosol]
   Genes: WP_073202536.1

85. Tetradecanoate transport via proton symport (TTDCAt2pp)
   H+ [periplasm] + Tetradecanoate (n-C14:0) [periplasm] → H+ [cytosol] + Tetradecanoate (n-C14:0) [cytosol]

86. L tyrosine reversible transport via proton symport (TYRt2r)
   H+ [extracellular space] + L-Tyrosine [extracellular space] ⇌ H+ [cytosol] + L-Tyrosine [cytosol]
   Genes: WP_073202536.1

87. Uracil transport in via proton symport (URAt2)
   H+ [extracellular space] + Uracil [extracellular space] → H+ [cytosol] + Uracil [cytosol]
   Genes: WP_073201815.1

88. Xanthine transport in via proton symport (XANt2)
   H+ [extracellular space] + Xanthine [extracellular space] → H+ [cytosol] + Xanthine [cytosol]
   Genes: WP_073200434.1

89. Xylotriose ABC transport (XYL3abc)
   ATP [cytosol] + H2O [cytosol] + Xylotriose [extracellular space] → ADP [cytosol] + H+ [cytosol] + Phosphate [cytosol] + Xylotriose [cytosol]

90. D-xylose transport via ABC system (XYLabc)
   ATP [cytosol] + H2O [cytosol] + D-Xylose [extracellular space] → ADP [cytosol] + H+ [cytosol] + Phosphate [cytosol] + D-Xylose [cytosol]
   Genes: (WP_073198688.1 and WP_073198690.1 and WP_073202846.1) or (WP_073200743.1 and WP_073202988.1 and WP_073202989.1)

91. Oligo-xylan ABC transport (XYLANabc)
   ATP [cytosol] + H2O [cytosol] + Xylan (4 backbone units, 1 glcur side chain) [extracellular space] → ADP [cytosol] + H+ [cytosol] + Phosphate [cytosol] + Xylan (4 backbone units, 1 glcur side chain) [cytosol]

92. Xylobiose ABC transport (XYLBabc)
   ATP [cytosol] + H2O [cytosol] + Xylobiose [extracellular space] → ADP [cytosol] + H+ [cytosol] + Phosphate [cytosol] + Xylobiose [cytosol]

93. D-xylose transport in via proton symport (XYLt2)
   H+ [extracellular space] + D-Xylose [extracellular space] → H+ [cytosol] + D-Xylose [cytosol]
   Genes: WP_073202814.1

94. Zinc transport out via antiport (ZN2t4)
   Zinc [cytosol] + H+ [extracellular space] + Potassium [extracellular space] → H+ [cytosol] + Potassium [cytosol] + Zinc [extracellular space]
   Genes: WP_073198957.1

95. Zinc transport via ABC system (ZNabc), EC 3.6.3.5
   ATP [cytosol] + H2O [cytosol] + Zinc [extracellular space] → ADP [cytosol] + H+ [cytosol] + Phosphate [cytosol] + Zinc [cytosol]
   Genes: WP_073202334.1 or (WP_073200920.1 and WP_073200922.1)